Mycolic acid biosynthesis in Mycobacterium scrofulaceum

Class: Lipid metabolism. Proteins placed by automatic annotation (unreviewed entries).

Member: enoyl-[acyl-carrier-protein] reductase (NADH) (EC 1.3.1.9). Genes: BST44_19720 (A0A1X0KCB6)
  a 2,3-saturated acyl-CoA + NAD(+) = a (2E)-enoyl-CoA + NADH + H(+) [RHEA:18177]
  a 2,3-saturated acyl-[ACP] + NAD(+) = a (2E)-enoyl-[ACP] + NADH + H(+) [RHEA:10240]
Other members. Genes: BST44_24100 (A0A1X0K4X3), BST44_20700 (A0A1X0KAI8), BST44_20710 (A0A1X0KBK2)
